A KEGG organism pathway
Organism: Acinetobacter lanii (Prokaryotes > Bacteria > other Gammaproteobacteria > Acinetobacter)
Genes are placed on KEGG's reference pathway by orthology. The organism may not use every step.

## Reaction sequence 1
1) Acetyl-CoA <=> Acetyl phosphate. Acetyl-CoA + Orthophosphate <=> CoA + Acetyl phosphate (R00230, EC 2.3.1.8). Catalysed by phosphate acetyltransferase: pta (G8D99_12910).
2) Acetyl phosphate <=> Acetate. ATP + Acetate <=> ADP + Acetyl phosphate (R00315, EC 2.7.2.1). Catalysed by acetate kinase: G8D99_12905.

## Further reactions
Taurine => Aminoacetaldehyde + Sulfite. Taurine + 2-Oxoglutarate + Oxygen <=> Sulfite + Aminoacetaldehyde + Succinate + CO2 (R05320, EC 1.14.11.17). Catalysed by taurine dioxygenase: tauD (G8D99_11450).

This pathway is Taurine and hypotaurine metabolism - Acinetobacter lanii.
KEGG pathway alj00430
Class: Metabolism > Metabolism of other amino acids

## Modules complete in this genome
Phosphate acetyltransferase-acetate kinase pathway, acetyl-CoA => acetate (M00579)
